A KEGG organism pathway
Organism: Cellulomonas palmilytica (Prokaryotes > Bacteria > Actinomycetota > Cellulomonas)
Derived from the reference map by orthology, which does not show that the pathway is active here.

[Reaction sequence 1]
1. 5-Phospho-alpha-D-ribose 1-diphosphate <=> 1-(5-Phospho-D-ribosyl)-ATP. 1-(5-Phospho-D-ribosyl)-ATP + Diphosphate <=> ATP + 5-Phospho-alpha-D-ribose 1-diphosphate (R01071, EC 2.4.2.17). Catalysed by ATP phosphoribosyltransferase: F1D97_11380.
2. 1-(5-Phospho-D-ribosyl)-ATP => Phosphoribosyl-AMP. 1-(5-Phospho-D-ribosyl)-ATP + H2O <=> Phosphoribosyl-AMP + Diphosphate (R04035, EC 3.6.1.31). Catalysed by phosphoribosyl-ATP pyrophosphohydrolase: F1D97_11375.
3. Phosphoribosyl-AMP => 5-(5-Phospho-D-ribosylaminoformimino)-1-(5-phosphoribosyl)-imidazole-4-carboxamide. Phosphoribosyl-AMP + H2O <=> 5-(5-Phospho-D-ribosylaminoformimino)-1-(5-phosphoribosyl)-imidazole-4-carboxamide (R04037, EC 3.5.4.19). Catalysed by phosphoribosyl-AMP cyclohydrolase: hisI (F1D97_11060).
4. 5-(5-Phospho-D-ribosylaminoformimino)-1-(5-phosphoribosyl)-imidazole-4-carboxamide <=> N-(5'-Phospho-D-1'-ribulosylformimino)-5-amino-1-(5''-phospho-D-ribosyl)-4-imidazolecarboxamide (R04640, EC 5.3.1.16). Catalysed by phosphoribosyl isomerase A: priA (F1D97_10270).
5. N-(5'-Phospho-D-1'-ribulosylformimino)-5-amino-1-(5''-phospho-D-ribosyl)-4-imidazolecarboxamide => D-erythro-1-(Imidazol-4-yl)glycerol 3-phosphate. N-(5'-Phospho-D-1'-ribulosylformimino)-5-amino-1-(5''-phospho-D-ribosyl)-4-imidazolecarboxamide + L-Glutamine <=> D-erythro-1-(Imidazol-4-yl)glycerol 3-phosphate + 1-(5'-Phosphoribosyl)-5-amino-4-imidazolecarboxamide + L-Glutamate (R04558, EC 4.3.2.10). Catalysed by imidazole glycerol-phosphate synthase subunit HisF: hisF (F1D97_11040); imidazole glycerol-phosphate synthase subunit HisH: hisH (F1D97_10265).
6. D-erythro-1-(Imidazol-4-yl)glycerol 3-phosphate => 3-(Imidazol-4-yl)-2-oxopropyl phosphate. D-erythro-1-(Imidazol-4-yl)glycerol 3-phosphate <=> 3-(Imidazol-4-yl)-2-oxopropyl phosphate + H2O (R03457, EC 4.2.1.19). Catalysed by imidazoleglycerol-phosphate dehydratase: hisB (F1D97_10240).
7. 3-(Imidazol-4-yl)-2-oxopropyl phosphate <=> L-Histidinol phosphate. L-Histidinol phosphate + 2-Oxoglutarate <=> 3-(Imidazol-4-yl)-2-oxopropyl phosphate + L-Glutamate (R03243, EC 2.6.1.9). Catalysed by histidinol-phosphate aminotransferase: hisC (F1D97_02850), F1D97_10235.
8. L-Histidinol phosphate => L-Histidinol. L-Histidinol phosphate + H2O <=> L-Histidinol + Orthophosphate (R03013, EC 3.1.3.15). Catalysed by histidinol-phosphatase: hisN (F1D97_08375).
9. L-Histidinol => L-Histidinal. L-Histidinol + NAD+ <=> L-Histidinal + NADH + H+ (R03012, EC 1.1.1.23). Catalysed by histidinol dehydrogenase: hisD (F1D97_10230).
10. L-Histidinal => L-Histidine. L-Histidinal + H2O + NAD+ <=> L-Histidine + NADH + H+ (R01163, EC 1.1.1.23). Catalysed by histidinol dehydrogenase: hisD.

Name of this pathway: Histidine metabolism - Cellulomonas palmilytica
KEGG pathway cpal00340
Class: Metabolism > Amino acid metabolism

[Modules complete in this genome]
- Histidine biosynthesis, PRPP => histidine (M00026)
